A KEGG organism pathway
Organism: Malaciobacter mytili (Prokaryotes > Bacteria > Campylobacterota > Malaciobacter)
Projected from a reference pathway through KEGG orthologs, so not all of it need apply to this organism.

Reaction sequence 1 (genes listed for only part of it):
1. Pyruvate => (R)-2-Methylmalate. Reaction R07399. No gene is listed for this step.
2. (R)-2-Methylmalate <=> 2-Methylmaleate. (R)-2-Methylmalate <=> 2-Methylmaleate + H2O (R03896, EC 4.2.1.35). Catalysed by 3-isopropylmalate/(R)-2-methylmalate dehydratase large subunit: leuC (AMYT_0205); 3-isopropylmalate/(R)-2-methylmalate dehydratase small subunit: leuD (AMYT_1273).
3. 2-Methylmaleate <=> D-erythro-3-Methylmalate. 2-Methylmaleate + H2O <=> D-erythro-3-Methylmalate (R03898, EC 4.2.1.35). Catalysed by 3-isopropylmalate/(R)-2-methylmalate dehydratase large subunit: leuC; 3-isopropylmalate/(R)-2-methylmalate dehydratase small subunit: leuD.
4. D-erythro-3-Methylmalate <=> 2-Oxobutanoate. 2-Oxobutanoate + CO2 + NADH + H+ <=> D-erythro-3-Methylmalate + NAD+ (R00994, EC 1.1.1.85). Catalysed by 3-isopropylmalate dehydrogenase: leuB (AMYT_1274).

Further reactions:
- Pyruvate => (S)-2-Acetolactate. (S)-2-Acetolactate + CO2 <=> 2 Pyruvate (R00226, EC 2.2.1.6). Catalysed by acetolactate synthase I/II/III large subunit: ilvI (AMYT_1499), als (AMYT_2359); acetolactate synthase I/III small subunit: ilvH (AMYT_1498).
- L-threo-3-Methylaspartate <=> L-Glutamate (R00262, EC 5.4.99.1). Catalysed by methylaspartate mutase sigma subunit: gmuS (AMYT_1636); methylaspartate mutase epsilon subunit: gmuE (AMYT_1637).
- L-erythro-3-Methylmalyl-CoA <=> 2-Methylfumaryl-CoA. L-erythro-3-Methylmalyl-CoA <=> 2-Methylfumaryl-CoA + H2O (R05076, EC 4.2.1.148). Catalysed by 2-methylfumaryl-CoA hydratase: AMYT_1371.
- Itaconate <=> Itaconyl-CoA. ATP + Itaconate + CoA <=> ADP + Orthophosphate + Itaconyl-CoA (R02404, EC 6.2.1.5). Catalysed by succinyl-CoA synthetase alpha subunit: sucD (AMYT_2363); succinyl-CoA synthetase beta subunit: sucC (AMYT_2362).

This pathway is C5-Branched dibasic acid metabolism - Malaciobacter mytili.
KEGG pathway amyt00660
Class: Metabolism > Carbohydrate metabolism
